Glutathione biosynthesis in Rhodopseudomonas rhenobacensis

Class: Sulfur metabolism. Proteins placed by automatic annotation (unreviewed entries).

Sub-pathway: glutathione from L-cysteine and L-glutamate
Step 2 of 2: glutathione synthase (EC 6.3.2.3). Genes: gshB (HNR60_003229, A0A7W7Z5X5)
  gamma-L-glutamyl-L-cysteine + glycine + ATP = glutathione + ADP + phosphate + H(+) [RHEA:13557]
